NAD(+) biosynthesis in Mycetocola reblochoni REB411

Class: Cofactor biosynthesis. Proteins placed by automatic annotation (unreviewed entries).

Sub-pathway: nicotinate D-ribonucleotide from nicotinate
Step 1 of 1: nicotinate phosphoribosyltransferase (EC 6.3.4.21). Genes: FM119_06155 (A0A1R4J9Q5)
  5-phospho-alpha-D-ribose 1-diphosphate + nicotinate + ATP + H2O = nicotinate beta-D-ribonucleotide + ADP + phosphate + diphosphate [RHEA:36163]

Sub-pathway: deamido-NAD(+) from nicotinate D-ribonucleotide
Step 1 of 1: nicotinate-nucleotide adenylyltransferase (EC 2.7.7.18). Genes: nadD (FM119_07050, A0A1R4JDP7)
  nicotinate beta-D-ribonucleotide + ATP + H(+) = deamido-NAD(+) + diphosphate [RHEA:22860]

Sub-pathway: NAD(+) from deamido-NAD(+) (ammonia route)
Step 1 of 1: NAD(+) synthase (EC 6.3.1.5). Genes: nadE (FM119_06830, A0A1R4JCV8)
  deamido-NAD(+) + NH4(+) + ATP = AMP + diphosphate + NAD(+) + H(+) [RHEA:21188]
